oleate beta-oxidation (isomerase-dependent, yeast) in Hypericibacter adhaerens
Subsystem of Hypericibacter-adhaerens (paromita98/RECONSTRUCTION-OF-GENOME-SCALE-METABOLIC-MODEL), a genome-scale metabolic model of Hypericibacter adhaerens. It holds 10 reactions and 2 genes.

- (3Z)-Dodecenoyl-CoA ⇌ H+ + (2E)-Dodecenoyl-CoA in the cytosol. 3-cis-Dodecenoyl-CoA delta3-cis-delta2-trans-isomerase (EC 5.3.3.8), encoded by NZ_CP042582_1_5309825_5312161.
- cis,cis-3,6-Dodecadienoyl-CoA ⇌ trans,cis-Lauro-2,6-dienoyl-CoA in the cytosol. cis,cis-3,6-Dodecadienoyl-CoA delta3-cis-delta2-trans-isomerase (EC 5.3.3.8), encoded by NZ_CP042582_1_5309825_5312161.
- Hexadecenoyl-CoA → H+ + (2E)-Hexadecenoyl-CoA in the cytosol. hexadecenoyl-coa cis-trans isomerization (EC 5.3.3.8), encoded by NZ_CP042582_1_5309825_5312161.
- Octadecenoyl-CoA → (2E)-Octadecenoyl-CoA in the cytosol. Octadecenoyl-coa cis-trans isomerization (EC 5.3.3.8), encoded by NZ_CP042582_1_5309825_5312161.
- Tetradecenoyl-CoA → H+ + (2E)-Tetradecenoyl-CoA in the cytosol. tetradecenoyl-coa cis-trans isomerization (EC 5.3.3.8), encoded by NZ_CP042582_1_5309825_5312161.
- H+ + O2 + strcoa → H2O2 + (2E)-Octadecenoyl-CoA in the cytosol. acyl-CoA oxidase (octadecanoyl-CoA), peroxisomal (EC 1.3.3.6), encoded by NZ_CP042582_1_3042916_3044061.
- O2 + Palmitoyl-CoA → H2O2 + (2E)-Hexadecenoyl-CoA in the cytosol. acyl-CoA oxidase (hexadecanoyl-CoA), peroxisomal (EC 1.3.3.6), encoded by NZ_CP042582_1_3042916_3044061.
- O2 + Myristoyl-CoA → H2O2 + (2E)-Tetradecenoyl-CoA in the cytosol. acyl-CoA oxidase (EC 1.3.3.6), encoded by NZ_CP042582_1_3042916_3044061.
- O2 + Lauroyl-CoA → H2O2 + (2E)-Dodecenoyl-CoA in the cytosol. acyl-CoA oxidase (dodecanoyl-CoA), peroxisomal (EC 1.3.3.6), encoded by NZ_CP042582_1_3042916_3044061.
- O2 + Decanoyl-CoA → H2O2 + (2E)-Decenoyl-CoA in the cytosol. acyl-CoA oxidase (decanoyl-CoA), peroxisomal (EC 1.3.3.6), encoded by NZ_CP042582_1_3042916_3044061.